A KEGG organism pathway
Organism: Encephalitozoon romaleae (Eukaryotes > Fungi > Fungi incertae sedis > Microsporidia)
Genes are placed on KEGG's reference pathway by orthology. The organism may not use every step.

[Reactions]
  (6Z,9Z,12Z,15Z,18Z,21Z)-3-Oxotetracosahexaenoyl-CoA => (4Z,7Z,10Z,13Z,16Z,19Z)-Docosahexaenoyl-CoA. (4Z,7Z,10Z,13Z,16Z,19Z)-Docosahexaenoyl-CoA + Acetyl-CoA <=> CoA + (6Z,9Z,12Z,15Z,18Z,21Z)-3-Oxotetracosahexaenoyl-CoA (R07937, EC 2.3.1.16). Catalysed by acetyl-CoA acyltransferase 1: EROM_060890.
  (6Z,9Z,12Z,15Z,18Z)-3-Oxotetracosapentaenoyl-CoA => (4Z,7Z,10Z,13Z,16Z)-Docosapentaenoyl-CoA. (4Z,7Z,10Z,13Z,16Z)-Docosapentaenoyl-CoA + Acetyl-CoA <=> CoA + (6Z,9Z,12Z,15Z,18Z)-3-Oxotetracosapentaenoyl-CoA (R07953, EC 2.3.1.16). Catalysed by acetyl-CoA acyltransferase 1: EROM_060890.
  3-Hydroxyoctadecanoyl-CoA => (2E)-Octadecenoyl-CoA. 3-Hydroxyoctadecanoyl-CoA <=> (2E)-Octadecenoyl-CoA + H2O (R07760, EC 4.2.1.134). Catalysed by very-long-chain (3R)-3-hydroxyacyl-CoA dehydratase: EROM_051500.

Name of this pathway: Biosynthesis of unsaturated fatty acids - Encephalitozoon romaleae
KEGG pathway ero01040
Class: Metabolism > Lipid metabolism
